# Nicotinate and nicotinamide metabolism - Paroceanicella profunda
KEGG pathway ppru00760
Organism: Paroceanicella profunda (Prokaryotes > Bacteria > Alphaproteobacteria > Paroceanicella)
Projected from a reference pathway through KEGG orthologs, so not all of it need apply to this organism.
Class: Metabolism > Metabolism of cofactors and vitamins

NAD biosynthesis, aspartate => quinolinate => NAD (module M00115, partly present)
1. L-Aspartate => Iminoaspartate. L-Aspartate + NAD+ <=> Iminoaspartate + NADH + H+ (R07410, EC 1.4.1.21). Catalysed by aspartate dehydrogenase: FDP22_19360. Alternatively: L-Aspartate + NADP+ <=> Iminoaspartate + NADPH + H+ (R07407, EC 1.4.1.21). Catalysed by aspartate dehydrogenase: FDP22_19360.
2. Iminoaspartate => Quinolinate. Reaction R04292. No gene is listed for this step.
3. Quinolinate => Nicotinate D-ribonucleotide. Reaction R03348. No gene is listed for this step.
4. Nicotinate D-ribonucleotide <=> Deamino-NAD+. ATP + Nicotinate D-ribonucleotide <=> Diphosphate + Deamino-NAD+ (R03005, EC 2.7.7.18). Catalysed by nicotinate-nucleotide adenylyltransferase: FDP22_08765.
5. Deamino-NAD+ => NAD+. ATP + Deamino-NAD+ + Ammonia <=> AMP + Diphosphate + NAD+ (R00189, EC 6.3.1.5). Catalysed by NAD+ synthase: FDP22_15535.

Further reactions
  Maleic acid <=> Fumarate (R01087, EC 5.2.1.1). Catalysed by maleate isomerase: FDP22_12740.
  Succinate semialdehyde => Succinate. Succinate semialdehyde + NAD+ + H2O <=> Succinate + NADH + H+ (R00713, EC 1.2.1.16). Catalysed by succinate-semialdehyde dehydrogenase / glutarate-semialdehyde dehydrogenase: FDP22_03255.
  Succinate semialdehyde => Succinate. Succinate semialdehyde + NADP+ + H2O <=> Succinate + NADPH + H+ (R00714, EC 1.2.1.16, 1.2.1.79). Catalysed by succinate-semialdehyde dehydrogenase / glutarate-semialdehyde dehydrogenase: FDP22_03255.
  6-Hydroxynicotinate => 6-Oxo-1,4,5,6-tetrahydronicotinate. 6-Hydroxynicotinate + Reduced ferredoxin <=> 6-Oxo-1,4,5,6-tetrahydronicotinate + Oxidized ferredoxin (R03164, EC 1.3.7.1). Catalysed by 6-hydroxynicotinate reductase: FDP22_07675.
  Nicotinate D-ribonucleotide <=> Nicotinate. Nicotinate D-ribonucleotide + Diphosphate + ADP + Orthophosphate <=> Nicotinate + 5-Phospho-alpha-D-ribose 1-diphosphate + ATP + H2O + H+ (R01724, EC 6.3.4.21). Catalysed by nicotinate phosphoribosyltransferase: pncB (FDP22_06880).
  Nicotinate D-ribonucleotide => Nicotinate D-ribonucleoside. Nicotinate D-ribonucleotide + H2O <=> Nicotinate D-ribonucleoside + Orthophosphate (R03346, EC 3.1.3.5). Catalysed by 5'/3'-nucleotidase: surE (FDP22_13330), surE (FDP22_13380); 5'-nucleotidase / UDP-sugar diphosphatase: FDP22_11060.
  Nicotinate D-ribonucleoside <=> Nicotinate. Nicotinate D-ribonucleoside + Orthophosphate <=> Nicotinate + alpha-D-Ribose 1-phosphate + H+ (R02295, EC 2.4.2.1). Catalysed by purine-nucleoside phosphorylase: FDP22_20050.
  Deamino-NAD+ => Nicotinate D-ribonucleotide. Deamino-NAD+ + H2O <=> AMP + Nicotinate D-ribonucleotide (R03004, EC 3.6.1.22, 3.6.1.9). Catalysed by NAD+ diphosphatase: nudC (FDP22_12060); nucleoside triphosphate diphosphatase: mazG (FDP22_02110).
  Nicotinamide => Nicotinate. Nicotinamide + H2O <=> Nicotinate + Ammonia (R01268, EC 3.5.1.19). Catalysed by nicotinamidase/pyrazinamidase: pncA (FDP22_06885).
  NAD+ => Nicotinamide D-ribonucleotide. NAD+ + H2O <=> AMP + Nicotinamide D-ribonucleotide (R00103, EC 3.6.1.22, 3.6.1.9). Catalysed by NAD+ diphosphatase: nudC; nucleoside triphosphate diphosphatase: mazG.
  Nicotinamide D-ribonucleotide <=> NAD+. ATP + Nicotinamide D-ribonucleotide <=> Diphosphate + NAD+ (R00137, EC 2.7.7.18). Catalysed by nicotinate-nucleotide adenylyltransferase: FDP22_08765.
  NAD+ => NADP+. ATP + NAD+ <=> ADP + NADP+ (R00104, EC 2.7.1.23). Catalysed by NAD+ kinase: FDP22_10750.
  NAD+ => Nicotinamide. NAD+ + Histone N6-acetyl-L-lysine + H2O <=> Nicotinamide + Histone-L-lysine + O-Acetyl-ADP-ribose + H+ (R10633, EC 2.3.1.286). Catalysed by NAD-dependent protein deacetylase/lipoamidase: FDP22_12180.
  NAD+ => Nicotinamide. NAD+ + Protein N6-acetyl-L-lysine + H2O <=> Nicotinamide + Protein lysine + O-Acetyl-ADP-ribose + H+ (R10634, EC 2.3.1.286). Catalysed by NAD-dependent protein deacetylase/lipoamidase: FDP22_12180.
  NAD+ <=> NADP+. NADPH + NAD+ + H+ <=> NADP+ + NADH + H+ (R13176, EC 7.1.1.1). Catalysed by proton-translocating NAD(P)+ transhydrogenase subunit alpha: FDP22_09400, FDP22_09405; proton-translocating NAD(P)+ transhydrogenase subunit beta: FDP22_09410.
  Nicotinamide D-ribonucleotide => Nicotinate D-ribonucleotide. Nicotinamide D-ribonucleotide + H2O <=> Nicotinate D-ribonucleotide + Ammonia (R02322, EC 3.5.1.42). Catalysed by nicotinamide-nucleotide amidase: FDP22_14560.
  Nicotinamide D-ribonucleotide => Nicotinamide-beta-riboside. Nicotinamide D-ribonucleotide + H2O <=> Nicotinamide-beta-riboside + Orthophosphate (R02323, EC 3.1.3.5). Catalysed by 5'/3'-nucleotidase: surE; 5'-nucleotidase / UDP-sugar diphosphatase: FDP22_11060.
  Nicotinamide-beta-riboside <=> Nicotinamide. Nicotinamide-beta-riboside + Orthophosphate <=> Nicotinamide + alpha-D-Ribose 1-phosphate (R02294, EC 2.4.2.1). Catalysed by purine-nucleoside phosphorylase: FDP22_20050.
